Vitamins and Cofactor Biosynthesis in Streptomyces lividans TK24
Subsystem of Streptomyces lividans TK24 (jmcamza/biotech-strains-gems), a genome-scale metabolic model of Streptomyces lividans TK24. It holds 10 reactions and 8 genes.
The model file names no subsystems; reactions are grouped by the subsystem or pathway that their identifiers have in BiGG, VMH, KEGG or MetaCyc, so a group may be only a fragment of its pathway.

1. Acyl Carrier Protein Synthase, EC 3.6.1.-
   CoA + H2O => 2 H+ + Pantetheine 4'-phosphate + Adenosine 3',5'-bisphosphate  (cytosol)
   Genes: WP_011029090.1

2. Futalosine synthase
   Chorismate + H+ + IMP + Phosphoenolpyruvate => CO2 + 2 Phosphate + Pyruvate + Futalosine  (cytosol)
   Genes: WP_003974442.1

3. Futalosine hydrolase, EC 3.2.2.26
   H2O + Futalosine => Hypoxanthine + De-hypoxanthine futalosine  (cytosol)

4. Dehypoxanthinylfutalosine cyclase
   2 S-Adenosyl-L-methionine + 2 Flavodoxin reduced + De-hypoxanthine futalosine => 2 5'-Deoxyadenosine + 2 Flavodoxin semi oxidized + 2 L-Methionine + Cyclic de-hypoxanthine futalosine  (cytosol)
   Genes: WP_003974395.1 or WP_003974455.1

5. 1,4-dihydroxy-6-naphthoate synthase
   Cyclic de-hypoxanthine futalosine => 1,4-Dihydroxy-2-naphthoate + D-Glyceraldehyde  (cytosol)
   Genes: WP_003974649.1

6. Hydroxymethylpyrimidine kinase (CTP)
   4-Amino-5-hydroxymethyl-2-methylpyrimidine + CTP => 4-Amino-2-methyl-5-phosphomethylpyrimidine + CDP + H+  (cytosol)
   Genes: WP_003973431.1

7. Hydroxymethylpyrimidine kinase (UTP)
   4-Amino-5-hydroxymethyl-2-methylpyrimidine + UTP => 4-Amino-2-methyl-5-phosphomethylpyrimidine + H+ + UDP  (cytosol)
   Genes: WP_003973431.1

8. Hydroxymethylpyrimidine kinase (GTP)
   4-Amino-5-hydroxymethyl-2-methylpyrimidine + GTP => 4-Amino-2-methyl-5-phosphomethylpyrimidine + GDP + H+  (cytosol)
   Genes: WP_003973431.1

9. 2C-methyl-D-erythritol 2,4 cyclodiphosphate dehydratase
   2-C-methyl-D-erythritol 2,4-cyclodiphosphate + H+ + Ferredoxin (reduced form 4:2) => 1-hydroxy-2-methyl-2-(E)-butenyl 4-diphosphate + H2O + Ferredoxin (oxidized form 4:2)  (cytosol)
   Genes: WP_003973330.1

10. Phosphopantothenate-cysteine ligase, EC 6.3.2.5
   D-4'-Phosphopantothenate + CTP + L-Cysteine => N-((R)-4-Phosphopantothenoyl)-L-cysteine + CDP + H+ + Phosphate  (cytosol)
   Genes: WP_079028438.1